L-kynurenine degradation in Tindallia magadiensis

Class: Amino-acid degradation. Proteins placed by automatic annotation (unreviewed entries).

Sub-pathway: L-alanine and anthranilate from L-kynurenine
Step 1 of 1: kynureninase (EC 3.7.1.3). Genes: kynU (SAMN05192551_10322, A0A1I3CUW2)
  L-kynurenine + H2O = anthranilate + L-alanine + H(+) [RHEA:16813]
  3-hydroxy-L-kynurenine + H2O = 3-hydroxyanthranilate + L-alanine + H(+) [RHEA:25143]
